# Photosynthesis > photophosphorylation > photosystem II > photosynthetic acclimation > regulatory acetylation

Organism: Anthoceros agrestis
Source: MapMan bin assignment (PLAZA 5.0)

Photosynthesis > photophosphorylation > photosystem II > photosynthetic acclimation > regulatory acetylation > lysine acetyltransferase (NSI) (1):
- AagrBONN_evm.TU.Sc2ySwM_368.2754

Identifier: 1.1.1.5.2
Parent bin: Photosynthesis > photophosphorylation > photosystem II > photosynthetic acclimation
Child terms with annotated genes: Photosynthesis > photophosphorylation > photosystem II > photosynthetic acclimation > regulatory acetylation > lysine acetyltransferase (NSI) (1)
